(S)-allantoin degradation in Vibrio brasiliensis LMG 20546

Class: Nitrogen metabolism. Proteins placed by automatic annotation (unreviewed entries).

Sub-pathway: (S)-ureidoglycolate from allantoate (aminidohydrolase route)
Step 1 of 1: allantoicase (EC 3.5.3.4). Genes: alc (VIBR0546_17533, E8LWV4)
  allantoate + H2O = (S)-ureidoglycolate + urea [RHEA:11016]

Not placed at a step:
Member: ureidoglycolate lyase (EC 4.3.2.3). Genes: allA (VIBR0546_17538, E8LWV5)
  (S)-ureidoglycolate = urea + glyoxylate [RHEA:11304]
